Pathway: Non-homologous end-joining - Acanthopagrus latus (yellowfin seabream)
KEGG pathway alat03450
Organism: Acanthopagrus latus (yellowfin seabream) (Eukaryotes > Animals > Fishes > other Teleostei)
Projected from a reference pathway through KEGG orthologs, so not all of it need apply to this organism.
Class: Genetic Information Processing > Replication and repair

Genes
  dntt (119033118): DNA nucleotidylexotransferase [K00977; EC 2.7.7.31]
  poll (119028691): DNA polymerase lambda [K03512; EC 2.7.7.7, 4.2.99.-]
  polm (119029655): DNA-directed DNA/RNA polymerase mu [K03513; EC 2.7.7.7]
  fen1 (119008926): flap endonuclease 1 [K04799; EC 3.1.-.-]
  zgc:110269 (119010929): probable flap endonuclease 1 homolog isoform X1 [K04799; EC 3.1.-.-]
  prkdc (119008696): DNA-dependent protein kinase catalytic subunit [K06642; EC 2.7.11.1]
  lig4 (119015580): DNA ligase 4 [K10777; EC 6.5.1.1]
  mre11a (119034504): double-strand break repair protein MRE11 [K10865]
  rad50 (119031432): DNA repair protein RAD50 [K10866; EC 3.6.-.-]
  xrcc6 (119010283): X-ray repair cross-complementing protein 6 [K10884]
  xrcc5 (119025594): X-ray repair cross-complementing protein 5 [K10885]
  119019884: DNA repair protein XRCC4-like isoform X1 [K10886]
  xrcc4 (119029986): DNA repair protein XRCC4 isoform X1 [K10886]
  dclre1c (119032180): protein artemis isoform X1 [K10887; EC 3.1.-.-]
  nhej1 (119015265): non-homologous end-joining factor 1 [K10980]
